Organism: Calamus simplicifolius
Source: MapMan bin assignment (PLAZA 5.0)

Genes assigned to this bin (4):
CALSI_Maker00002464 CALSI_Maker00032746 CALSI_Maker00014423 CALSI_Maker00001682

MapMan bin: DNA damage response > DNA damage sensing and signalling > DNA damage checkpoint activation > 9-1-1 DNA damage sensor complex > component RAD1-LIKE
Identifier: 14.1.3.2.2
Parent bin: DNA damage response > DNA damage sensing and signalling > DNA damage checkpoint activation > 9-1-1 DNA damage sensor complex
